Pathway: Propanoate metabolism - Ruania halotolerans
KEGG pathway rhal00640
Organism: Ruania halotolerans (Prokaryotes > Bacteria > Actinomycetota > Ruania)
Genes are placed on KEGG's reference pathway by orthology. The organism may not use every step.
Class: Metabolism > Carbohydrate metabolism

Reactions:
- Propanoyl-CoA <=> Propenoyl-CoA. Propanoyl-CoA + Oxygen <=> Propenoyl-CoA + Hydrogen peroxide (R12356, EC 1.3.3.6). Catalysed by acyl-CoA oxidase: LQF10_16565.
- 3-Oxopropanoate => Acetyl-CoA. 3-Oxopropanoate + CoA + NAD+ <=> Acetyl-CoA + CO2 + NADH + H+ (R00705, EC 1.2.1.18, 1.2.1.27). Catalysed by malonate-semialdehyde dehydrogenase (acetylating) / methylmalonate-semialdehyde dehydrogenase: LQF10_12265.
- 3-Oxopropanoate => Acetyl-CoA. 3-Oxopropanoate + CoA + NADP+ <=> Acetyl-CoA + CO2 + NADPH + H+ (R00706, EC 1.2.1.18). Catalysed by malonate-semialdehyde dehydrogenase (acetylating) / methylmalonate-semialdehyde dehydrogenase: LQF10_12265.
- Propanoyl-CoA => (S)-Methylmalonyl-CoA. ATP + Propanoyl-CoA + HCO3- <=> ADP + Orthophosphate + (S)-Methylmalonyl-CoA (R01859, EC 6.4.1.3). Catalysed by acetyl-CoA/propionyl-CoA/long-chain acyl-CoA carboxylase, biotin carboxylase, biotin carboxyl carrier protein: LQF10_05210; propionyl-CoA/long-chain acyl-CoA carboxylase carboxyl transferase subunit: LQF10_05235.
- 2-Methylcitrate => (Z)-But-2-ene-1,2,3-tricarboxylate. 2-Methylcitrate <=> (Z)-But-2-ene-1,2,3-tricarboxylate + H2O (R04424, EC 4.2.1.79). Catalysed by 2-methylcitrate dehydratase: LQF10_03095.
- (2S,3R)-3-Hydroxybutane-1,2,3-tricarboxylate <=> Succinate. (2S,3R)-3-Hydroxybutane-1,2,3-tricarboxylate <=> Pyruvate + Succinate (R00409, EC 4.1.3.30). Catalysed by methylisocitrate lyase: prpB (LQF10_03100).
- Propanoyl-CoA <=> Propionyladenylate. Propionyladenylate + CoA <=> AMP + Propanoyl-CoA (R00926, EC 6.2.1.1). Catalysed by acetyl-CoA synthetase: acs (LQF10_03190).
- Propionyladenylate <=> Propanoate. ATP + Propanoate <=> Diphosphate + Propionyladenylate (R01354, EC 6.2.1.1). Catalysed by acetyl-CoA synthetase: acs.
- Propanoyl phosphate <=> Propanoyl-CoA. Propanoyl-CoA + Orthophosphate <=> Propanoyl phosphate + CoA (R00921, EC 2.3.1.8). Catalysed by phosphate acetyltransferase: pta (LQF10_14645).
- Thiamin diphosphate + 2-Oxobutanoate => 2-(alpha-Hydroxypropyl)thiamine diphosphate. 2-Oxobutanoate + Thiamin diphosphate <=> 2-(alpha-Hydroxypropyl)thiamine diphosphate + CO2 (R10996, EC 1.2.4.4). Catalysed by 2-oxoisovalerate dehydrogenase E1 component subunit alpha: pdhA (LQF10_17970); 2-oxoisovalerate dehydrogenase E1 component subunit beta: LQF10_17965.
- 2-(alpha-Hydroxypropyl)thiamine diphosphate + Enzyme N6-(lipoyl)lysine <=> Enzyme N6-(S-propyldihydrolipoyl)lysine + Thiamin diphosphate (R10997, EC 1.2.4.4). Catalysed by 2-oxoisovalerate dehydrogenase E1 component subunit alpha: pdhA; 2-oxoisovalerate dehydrogenase E1 component subunit beta: LQF10_17965.
- Enzyme N6-(S-propyldihydrolipoyl)lysine => Enzyme N6-(dihydrolipoyl)lysine + Propanoyl-CoA. Propanoyl-CoA + Enzyme N6-(dihydrolipoyl)lysine <=> CoA + Enzyme N6-(S-propyldihydrolipoyl)lysine (R10998, EC 2.3.1.168). Catalysed by 2-oxoisovalerate dehydrogenase E2 component (dihydrolipoyl transacylase): LQF10_17960.
- Enzyme N6-(dihydrolipoyl)lysine => Enzyme N6-(lipoyl)lysine. Enzyme N6-(dihydrolipoyl)lysine + NAD+ <=> Enzyme N6-(lipoyl)lysine + NADH + H+ (R07618, EC 1.8.1.4). Catalysed by dihydrolipoyl dehydrogenase: lpdA (LQF10_10150), lpdA (LQF10_18570).
- Propanoate <=> Propanoyl phosphate. ATP + Propanoate <=> ADP + Propanoyl phosphate (R01353, EC 2.7.2.1). Catalysed by acetate kinase: LQF10_14650.
- beta-Alanine <=> 3-Oxopropanoate. beta-Alanine + 2-Oxoglutarate <=> 3-Oxopropanoate + L-Glutamate (R00908, EC 2.6.1.19). Catalysed by 4-aminobutyrate aminotransferase: LQF10_05250.
- Acetyl-CoA => Malonyl-CoA. ATP + Acetyl-CoA + HCO3- <=> ADP + Orthophosphate + Malonyl-CoA (R00742, EC 6.4.1.2). Catalysed by acetyl-CoA/propionyl-CoA/long-chain acyl-CoA carboxylase, biotin carboxylase, biotin carboxyl carrier protein: LQF10_05210.
- (S)-Methylmalonate semialdehyde => Propanoyl-CoA. (S)-Methylmalonate semialdehyde + CoA + NAD+ <=> Propanoyl-CoA + CO2 + NADH + H+ (R00935, EC 1.2.1.27). Catalysed by malonate-semialdehyde dehydrogenase (acetylating) / methylmalonate-semialdehyde dehydrogenase: LQF10_12265.
- Succinate <=> Succinyl-CoA. ATP + Succinate + CoA <=> ADP + Orthophosphate + Succinyl-CoA (R00405, EC 6.2.1.5). Catalysed by succinyl-CoA synthetase alpha subunit: sucD (LQF10_14490); succinyl-CoA synthetase beta subunit: sucC (LQF10_14495).
- 2-Hydroxybutanoic acid <=> 2-Oxobutanoate. 2-Hydroxybutanoic acid + NAD+ <=> 2-Oxobutanoate + NADH + H+ (R01000, EC 1.1.1.27). Catalysed by L-lactate dehydrogenase: LQF10_11755.
- Glycerone phosphate => Methylglyoxal. Glycerone phosphate <=> Methylglyoxal + Orthophosphate (R01016, EC 4.2.3.3). Catalysed by methylglyoxal synthase: LQF10_18420.

Modules complete in this genome:
- Methylcitrate cycle (M00982)
